Pyridoxal phosphate biosynthesis in Paludibaculum fermentans P105

Genome GCF_015277775.1 (Acidobacteriota); 5 of 8 orthologous groups present.

- PdxB, 4-phosphoerythronate dehydrogenase (COG1052; EC 1.1.1.290): IRI77_RS24330 (WP_194447598.1, 324 aa), IRI77_RS29140 (WP_194448485.1, 330 aa)
- pdxA, 4-hydroxy-L-threonine phosphate dehydrogenase PdxA (COG1995; EC 1.1.1.262): IRI77_RS31520 (WP_194448922.1, 320 aa)
- pdxH, Pyridoxine/pyridoxamine 5'-phosphate oxidase (COG0259; EC 1.4.3.5): IRI77_RS27335 (WP_228486342.1, 216 aa)
- SNZ1, Pyridoxal 5'-phosphate synthase subunit PdxS (COG0214; EC 4.3.3.6): IRI77_RS06375 (WP_194451237.1, 295 aa)
- SNZ2, Pyridoxal 5'-phosphate synthase subunit PdxT (glutamine amidotransferase) (COG0311; EC 4.3.3.6): IRI77_RS06370 (WP_194451236.1, 188 aa)
Not found in this genome: dxs (COG1154), pdxJ (COG0854), pdxK (COG2240)
